Organism: Acanthochromis polyacanthus. Proteins placed by automatic annotation (unreviewed entries).

Other members. Genes: ENSAPOG00000002631.1 (A0A3Q1ECX1), PIAS1 (A0A3Q1EQ70), ENSAPOG00000011130.1 (A0A3Q1EX03), ENSAPOG00000020315.1 (A0A3Q1FL66), ENSAPOG00000005333.1 (A0A3Q1G104), ENSAPOG00000012058.1 (A0A3Q1GBE1)

Pathway: protein sumoylation (protein modification) in Acanthochromis polyacanthus.
